Organism: Papaver somniferum

Inferred computationally, by protein orthology, from the curated rice pathway; names of forms and residue numbers follow that pathway's proteins.

Steps in order:

Step 1: L-Glu converts to NAcGlu
Equation: L-Glu + Ac-CoA => NAcGlu + CoA-SH
Location: plastid stroma
Catalysed by: LOC113286228, L-glutamate N-acetyltransferase activity, acting on acetyl-CoA as donor (EC 2.3.1.1)
Where:
  L-Glu = L-glutamate(1-)
  Ac-CoA = acetyl-CoA(4-)
  NAcGlu = N-acetyl-L-glutamic acid
  CoA-SH = coenzyme A(4-)
Followed by: step 2

Step 2: Conversion of NAcGlu to N-acetylglutamyl phosphate
Equation: NAcGlu + ATP => N-acetylglutamyl-phosphate + ADP
Location: plastid stroma
Catalysed by: LOC113297237, acetylglutamate kinase activity (EC 2.7.2.8)
Where:
  N-acetylglutamyl-phosphate = N-acetyl-L-gamma-glutamyl phosphate
Followed by: step 3

Step 3: Conversion of N-acetylglutamyl phosphate to N-acetyl-L-glutamate-5-semialdehyde
Equation: N-acetylglutamyl-phosphate + NADPH => N-acetyl-L-glutamate 5-semialdehyde + NADP+ + Pi
Location: plastid stroma
Catalysed by: LOC113349748, N-acetyl-gamma-glutamyl-phosphate reductase (NADP+) activity (EC 1.2.1.38)
Where:
  N-acetyl-L-glutamate 5-semialdehyde = 2-acetamido-5-oxopentanoic acid
Followed by: step 4

Step 4: Conversion of L-Glu to N-acetyl-L-ornithine
Equation: L-Glu + N-acetyl-L-glutamate 5-semialdehyde => N-acetyl-L-ornithine + 2OG
Location: plastid stroma
Catalysed by: LOC113356183, aspartate-semialdehyde dehydrogenase (NADP+) activity (EC 1.2.1.11)
Where:
  N-acetyl-L-ornithine = N(2)-acetyl-L-ornithine
  2OG = 2-oxoglutarate(2-)
Followed by: step 5

Step 5: Synthesis of L-Ornithine catalyzed by deacetylase
Equation: N-acetyl-L-ornithine + H2O => L-Orn + CH3COO-
Location: plastid stroma
Catalysed by: LOC113297378, acetylornithine deacetylase activity (EC 3.5.1.16)
Where:
  L-Orn = L-ornithinium(1+)
  CH3COO- = acetic acid
Followed by: step 6
Leads on, in another pathway, to: ornithine carbamoyltransferase; ornithine carbamoyltransferase (L-ornithine to L-citrulline)

Step 6: Conversion of L-Ornithine to L-citrulline
Equation: L-Orn + CAP => L-Cit + Pi
Location: plastid stroma
Catalysed by: LOC113348501, ornithine carbamoyltransferase activity (EC 2.1.3.3)
Where:
  CAP = carbamoyl phosphate
  L-Cit = L-citrulline zwitterion
Follows, from another pathway: arginase
Followed by: step 7

Step 7: Conversion of L-citrulline to L-argininosuccinate
Equation: L-Asp + L-Cit + ATP => N-(L-Arginino)succinate + PPi + adenosine 5'-monophosphate
Location: plastid stroma
Catalysed by: LOC113275050, argininosuccinate synthase activity (EC 6.3.4.5)
Where:
  L-Asp = L-aspartate(1-)
  N-(L-Arginino)succinate = (N(omega)-L-arginino)succinate(1-)

Genes (7): LOC113275050, LOC113286228, LOC113297237, LOC113297378, LOC113348501, LOC113349748, LOC113356183

These steps make up the pathway: Arginine biosynthesis
Plant Reactome R-PSO-1119263; GO: obsolete L-arginine biosynthetic process via ornithine (GO:0042450)

Part of: Amino acid biosynthesis